Organism: Limosilactobacillus reuteri. Proteins placed by automatic annotation (unreviewed entries).

Sub-pathway: D-ribulose 5-phosphate from D-glucose 6-phosphate (oxidative stage)
Step 1 of 3: glucose-6-phosphate dehydrogenase (NADP(+)) (EC 1.1.1.49); glucose-6-phosphate dehydrogenase [NAD(P)(+)] (EC 1.1.1.363). Genes: zwf (B5G22_02970, Q1KMT3)
  D-glucose 6-phosphate + NADP(+) = 6-phospho-D-glucono-1,5-lactone + NADPH + H(+) [RHEA:15841]

Pathway: pentose phosphate pathway (carbohydrate degradation) in Limosilactobacillus reuteri.
